Inorganic Ion Transport and Metabolism in Actinopolymorpha alba DSM 45243
Subsystem of EMBL GEMs Actinopolymorpha alba DSM 45243, a genome-scale metabolic model of Actinopolymorpha alba DSM 45243. It holds 32 reactions and 25 genes.
The model file names no subsystems; reactions are grouped by the subsystem or pathway that their identifiers have in BiGG, VMH, KEGG or MetaCyc, so a group may be only a fragment of its pathway.

reaction | equation | compartment | EC | gene rule | PMID
Cuprous Oxidase (Cu+1) | 4 Cu+ + 4 H+ + O2 => 4 Cu2+ + 2 H2O | periplasm | 1.16.3 | WP_020576439.1 or WP_020579221.1 or WP_020580305.1 | -
Copper transport in via permease (no H+) | Cu2+ [periplasm] => Cu2+ [cytosol] | several | - | - | -
Copper (Cu+2) ABC transporter (periplasm) | ATP [cytosol] + Cu2+ [cytosol] + H2O [cytosol] => ADP [cytosol] + H+ [cytosol] + Phosphate [cytosol] + Cu2+ [periplasm] | several | 3.6.3.4 | WP_020578698.1 or WP_020579832.1 | -
Glycosyl transferase | Enterochelin + UDPglucose => H+ + UDP + Enterobactin monoglycosylated | cytosol | - | WP_020574924.1 | -
Glycosyl transferase | UDPglucose + Enterobactin monoglycosylated => H+ + UDP + Salmochelin-S4 | cytosol | - | WP_020574924.1 | -
FMNH2-dependent monooxygenase (methanesulfonate) | Reduced FMN + Methanesulfonate + O2 => Formaldehyde + FMN + H+ + H2O + Sulfite | cytosol | 1.14.14.5 | WP_020573582.1 or WP_020573943.1 or WP_020575718.1 | -
Iron (II) transport via ABC system (periplasm) | ATP [cytosol] + H2O [cytosol] + Fe2+ [periplasm] => ADP [cytosol] + Fe2+ [cytosol] + H+ [cytosol] + Phosphate [cytosol] | several | - | WP_020577388.1 or WP_051114242.1 | -
Enterochelin transport (secretion periplasm) | Enterochelin [periplasm] + H+ [periplasm] => H+ [cytosol] + Enterochelin [extracellular space] | several | - | - | -
Ferroxidase | 4 Fe2+ + 4 H+ + O2 => 4 Fe3+ + 2 H2O | periplasm | 1.16.3.1 | WP_020576439.1 or WP_020579221.1 or WP_020580305.1 | -
Mercury (Hg+2) ABC transporter (periplasm) | ATP [cytosol] + H2O [cytosol] + Hg2+ [cytosol] => ADP [cytosol] + H+ [cytosol] + Phosphate [cytosol] + Hg2+ [periplasm] | several | - | WP_020578698.1 or WP_020579832.1 | -
Magnesium (Mg+2) ABC transporter (ubtake, periplasm) | ATP [cytosol] + H2O [cytosol] + Magnesium [periplasm] => ADP [cytosol] + H+ [cytosol] + Magnesium [cytosol] + Phosphate [cytosol] | several | 3.6.3.2 | WP_020576613.1 | -
Manganese (Mn+2) transport out via proton antiport (periplasm) | Mn2+ [cytosol] + H+ [periplasm] => H+ [cytosol] + Mn2+ [periplasm] | several | - | WP_020577771.1 | -
Sodium proton antiporter (H:NA is 2) (periplasm) | Sodium [cytosol] + 2 H+ [periplasm] => 2 H+ [cytosol] + Sodium [periplasm] | several | - | WP_020577117.1 | -
Sodium transport out via proton antiport (cytoplasm to periplasm) | Sodium [cytosol] + H+ [periplasm] => H+ [cytosol] + Sodium [periplasm] | several | - | WP_020573142.1 or WP_020573634.1 | -
Ammonia reversible transport (periplasm) | Ammonium [periplasm] <=> Ammonium [cytosol] | several | - | WP_020576173.1 (can also be spontaneous) | -
O2 transport via diffusion (periplasm) | O2 [periplasm] <=> O2 [cytosol] | several | - | none (spontaneous) | -
Phosphate reversible transport via symport (periplasm) | H+ [periplasm] + Phosphate [periplasm] <=> H+ [cytosol] + Phosphate [cytosol] | several | - | WP_020578156.1 | -
Salmochelin S4 transport secretion periplasm | H+ [periplasm] + Salmochelin-S4 [periplasm] => H+ [cytosol] + Salmochelin-S4 [extracellular space] | several | - | - | -
Cadmium (Cd+2) ABC transporter (periplasm) | ATP [cytosol] + Cadmium [cytosol] + H2O [cytosol] => ADP [cytosol] + H+ [cytosol] + Phosphate [cytosol] + Cadmium [periplasm] | several | 3.6.3.46 | WP_020578698.1 or WP_020579832.1 | -
Cadmium (+2) transport in via permease (no H+) | Cadmium [periplasm] => Cadmium [cytosol] | several | - | - | -
Cadmium (Cd+2) transport out via proton antiport (periplasm) | Cadmium [cytosol] + H+ [periplasm] => H+ [cytosol] + Cadmium [periplasm] | several | - | WP_020577771.1 | -
Cobalt (Co+2) ABC transporter (periplasm) | ATP [cytosol] + Co2+ [cytosol] + H2O [cytosol] => ADP [cytosol] + H+ [cytosol] + Phosphate [cytosol] + Co2+ [periplasm] | several | - | WP_020577836.1 or WP_020578698.1 or WP_020579832.1 | -
Cobalt II transport via ABC system periplasm I | ATP [cytosol] + H2O [cytosol] + Co2+ [periplasm] => ADP [cytosol] + Co2+ [cytosol] + H+ [cytosol] + Phosphate [cytosol] | several | - | - | -
Cobalt (Co+2) transport out via proton antiport (periplasm) | Co2+ [cytosol] + H+ [periplasm] => H+ [cytosol] + Co2+ [periplasm] | several | - | WP_020577771.1 | -
Potassium transport in via proton symport (periplasm) | H+ [periplasm] + Potassium [periplasm] => H+ [cytosol] + Potassium [cytosol] | several | - | WP_020575286.1 or WP_020575715.1 | -
Potassium transport out via proton antiport (periplasm) | Potassium [cytosol] + H+ [periplasm] => H+ [cytosol] + Potassium [periplasm] | several | - | WP_020573142.1 or WP_020577605.1 | -
Nickle (Ni+2) ABC transporter (periplasm) | ATP [cytosol] + H2O [cytosol] + Nickel [cytosol] => ADP [cytosol] + H+ [cytosol] + Phosphate [cytosol] + Nickel [periplasm] | several | 3.6.3.24 | WP_020578698.1 or WP_020579832.1 | -
Nickel transport via ABC system (uptake, periplasm) | ATP [cytosol] + H2O [cytosol] + Nickel [periplasm] => ADP [cytosol] + H+ [cytosol] + Nickel [cytosol] + Phosphate [cytosol] | several | 3.6.3.24 | WP_020574016.1 and WP_020574018.1 and WP_051113969.1 | -
Nickle (Ni+2) transport out via proton antiport (periplasm) | Nickel [cytosol] + H+ [periplasm] => H+ [cytosol] + Nickel [periplasm] | several | - | WP_020577771.1 | -
Zinc (Zn+2) ABC transporter, efflux (periplasm) | ATP [cytosol] + H2O [cytosol] + Zinc [cytosol] => ADP [cytosol] + H+ [cytosol] + Phosphate [cytosol] + Zinc [periplasm] | several | 3.6.3.5 | WP_020578698.1 or WP_020579832.1 | -
Zinc transport in via permease (no H+) | Zinc [periplasm] => Zinc [cytosol] | several | - | - | -
Zinc (Zn+2) transport out via proton antiport (periplasm) | Zinc [cytosol] + H+ [periplasm] => H+ [cytosol] + Zinc [periplasm] | several | - | WP_020577771.1 | -

Genes: WP_020578698.1, WP_020579832.1, WP_020577771.1, WP_020577836.1, WP_020576439.1, WP_020579221.1, WP_020580305.1, WP_020574924.1, WP_020573582.1, WP_020573943.1, WP_020575718.1, WP_020577388.1, WP_051114242.1, WP_020575286.1, WP_020575715.1, WP_020573142.1, WP_020577605.1, WP_020576613.1, WP_020577117.1, WP_020573634.1, WP_020576173.1, WP_020574016.1, WP_020574018.1, WP_051113969.1, WP_020578156.1